Organism: Brassica rapa FPsc
Source: Brapa_FPscCyc table of 20180702 (computationally predicted pathway/genome database)

Steps:
1. D-ribose 5-phosphate + ATP => H+ + 5-phospho-α-D-ribose 1-diphosphate + AMP (EC 2.7.6.1)
   enzyme: ribose-phosphate diphosphokinase, encoded by Brara.C02175, Brara.D02698, Brara.E00323, Brara.E00902, Brara.E01787, Brara.F00716, Brara.I02623

Genes (7): Brara.C02175, Brara.D02698, Brara.E00323, Brara.E00902, Brara.E01787, Brara.F00716, Brara.I02623

This is the pathway PRPP biosynthesis I

Identifier: PWY0-662
Synonyms: 5-phosphoribosyl 1-pyrophosphate biosynthesis
Pathway class: Sugar Phosphate Biosynthesis
Linked pathways: D-ribose 5-phosphate -> pentose phosphate pathway (non-oxidative branch) -> ribose phosphorylation
Evidence in the reference record: experimental

Summary (from the reference record of this pathway):
General background: Phosphoribosyl-α-1-diphosphate (PRPP) is the starting point for the de novo biosynthesis of purines (see DENOVOPURINE3-PWY, superpathway of purine nucleotides de novo biosynthesis I) and histidine biosynthesis and is the phosphoribosyl donor involved in the biosynthesis and salvage of pyrimidines (see UMP biosynthesis, pyrimidine salvage pathway) and tryptophan biosynthesis. Therefore PRPP synthases catalyzing PRPP are believed to be essential for all free living organisms [PMID 15820655]. PRPP may be synthesized from ribose 5-phosphate by PRPP synthase or, alternately, by the enzymes phosphopentomutase, ribose 1-phosphokinase (putative), and ribose 1,5-bisphosphokinase as shown in E. coli [PMID 12700258]. About the pathway: The PRPP synthases catalyzing the formation of PRPP from ribose 5-phosphate (RPP) can be divided into two classes. Class 1 comprises the 'classical' PRPP synthases requiring inorganic phosphate (Pi) for maximal activity. Class 2 is a recently discovered novel group of PRPP synthases which do not need Pi for activity, exhibit a low specificity for diphosphoryl donors and lack allosteric regulation [PMID 11278632] [PMID 11604537]. The genes encoding four isoforms of 5-phospho-D-ribosyl alpha-1-diphosphate synthase, i.e. PRPP synthases 1 to 4 have been identified in Arabidopsis thaliana and partially characterized. PRPP synthases 1 and 2 belong to the classic class I and reach maximal activity only when provided with Pi whereas PRPP synthases 3 and 4 were independent of Pi for activity [PMID 10082968]. The occurrence of those two classes of PRPP synthases in plants has been discussed as a functional redundancy that may support the PRPP formation over a wide range and more independent of intracellular Pi concentrations.
